2494701.30 (emmamglass/ProbioticsAndWomensHealth): Carbon fixation in photosynthetic organisms
Organism: Enterobacter chengduensis
3 reactions and 9 genes.
The model file names no subsystems; reactions are grouped by the subsystem or pathway that their identifiers have in BiGG, VMH, KEGG or MetaCyc, so a group may be only a fragment of its pathway.
The model names genes by KEGG entries, such as echg:FY206_20405. These are probably homologs, not this organism's own genes.

1. Transketolase, Putative, EC 2.2.1.1
   D-fructose-6-phosphate + Glyceraldehyde3-phosphate <-> D-Erythrose4-phosphate + D-Xylulose5-phosphate  (cytosol)
   Genes: echg:FY206_20405 or apv:Apar_0129 or echg:FY206_17215 or ern:BFV67_15395 or echg:FY206_17905

2. Sedoheptulose 1,7-Bisphosphate D-Glyceraldehyde-3-Phosphate-Lyase, EC 4.1.2.-, 4.1.2.13
   Glycerone-phosphate + D-Erythrose4-phosphate <-> Sedoheptulose 1,7-bisphosphate  (cytosol)
   Genes: enl:A3UG_18735 or echg:FY206_16405 or echg:FY206_01750

3. 5-phosphoribulose kinase, EC 2.7.1.19
   ATP + D-Ribulose5-phosphate <-> D-Ribulose 1,5-bisphosphate + ADP + H+  (cytosol)
   Genes: echg:FY206_22640